One subsystem of Gut microbiome atlas model msp_1016, a genome-scale metabolic model of unclassified Oscillospiraceae (metagenomic species pangenome msp_1016): 4 reactions.
The model file names no subsystems; reactions are grouped by the subsystem or pathway that their identifiers have in BiGG, VMH, KEGG or MetaCyc, so a group may be only a fragment of its pathway.

reaction | equation | compartment | EC | gene rule | PMID
Taurocholate amidohydrolase | H2O + Taurocholate <-> Taurine + Cholate | cytosol | 3.5.1.24 | - | -
chenodeoxycholoyltaurine amidohydrolase | H2O + Taurochenodeoxycholate <-> Taurine + Chenodiol | cytosol | 3.5.1.24, 3.5.1.74 | - | -
Glycochenodeoxycholate amidohydrolase | H2O + Glycochenodeoxycholate <-> Glycine + Chenodiol | cytosol | 3.5.1.24 | - | -
Glycocholate amidohydrolase | H2O + Glycocholate <-> Glycine + Cholate | cytosol | 3.5.1.24 | - | -

Subsystem: Primary bile acid biosynthesis